aerobic respiration III (alternative oxidase pathway)

Organism: Humulus lupulus
Source: HopCyc enzyme list, placed on PMN pathways by enzyme name (computationally predicted pathway/genome database)

Identifier: PWY-4302
Synonyms: aerobic respiration -- electron donor III; alternative oxidase pathway
Pathway class: Aerobic Respiration; Electron Transfer Chains
Evidence in the reference record: computational

Summary (from the reference record of this pathway):
The alternative terminal oxidase pathway is found in the mitochondrial respiratory chain of plants (also known as the electron transport chain, or ETC), as well as some fungi and protists [PMID 9349280, 9426242, 12228600, 10981696, 11405094], but is absent from animal mitochondria. Unlike the cytochrome respiratory pathway (see aerobic respiration I (cytochrome c)), the alternative pathway is not coupled to synthesis of ATP and is not inhibited by cyanide. It is however inhibited by substituted hydroxamic acids such as salicylhydroxamic acid (SHAM) and n-propyl-gallate. Alternative oxidase (AOX) activity was first described as oxygen consumption in the presence of cyanide from the study of lily pollen and was later found in high levels in the thermogenic inflorescences of the unusual group of plants belonging to the family Araceae. In this family AOX allows rapid, uncoupled respiration, leading to a characteristic heating of the inflorescence. This process, also known as thermogenesis, uses the heat produced during flowering to volatize a compound that attracts pollinating insects. In other, more typical plant species, AOX activity has been proposed to be involved in response to oxidative stress. There, AOX would be used to minimize the formation of reactive oxygen species by preventing the overreduction of the ETC. The pathway has drawn special interest as a target for anti-parasite therapeutics since it was shown to play a key role in the respiration of the trypanosome, better known as the causative agent of African sleeping sickness [PMID 7581322]. The alternative pathway branches from the cytochrome pathway in the inner mitochondrial membrane at the ubiquinone pool and passes electrons to a single terminal oxidase, the alternative oxidase. This protein reduces molecular oxygen to water in a single four-electron transfer step. The electron transport through the alternative oxidase from ubiquinone to water does not contribute to the transmembrane potential and wastes two of the three coupling sites that are part of the cytochrome pathway. Some energy production is nevertheless achieved through the phosphorylating potential of NADH dehydrogenase (complex I) [PMID 15012279]. Note: The existence of this pathway in poplar has been computationally predicted. A preliminary review by a curator, based on various criteria, indicates that the pathway might be relevant in poplar. Nevertheless, the existence of this pathway in poplar has not been experimentally verified. For more information on the pathway please refer to the corresponding PlantCyc pathway linked to this page.

Reactions in order:
1. 5 H+ [in] + NADH [in] + a ubiquinone <=> 4 H+ [out] + NAD+ [in] + a ubiquinol (EC 7.1.1.2; NADH-DEHYDROG-A-RXN; location: inner membrane (sensu Gram-negative Bacteria))
   enzyme: NADH:ubiquinone oxidoreductase (H+-transporting), encoded by 001282F.G15, 001885F.G5, 000854F.G5, 004932F.G9, 000501F.G7, 000301F.G3, 004490F.G3, 003252F.G15, 005829F.G10, 006000F.G4, 000220F.G17, 006000F.G5, 006000F.G7, 000302F.G32, 001872F.G15, 000501F.G8, 002605F.G15, 002512F.G13, 000396F.G27, 002933F.G3, 006917F.G3, 000288F.G27, 001042F.G4, 002512F.G11, 000644F.G7, 003276F.G8, 003961F.G15, 001254F.G7, 000329F.G5, 003837F.G19, 000994F.G5, 004124F.G13, 000584F.G6, 001955F.G9, 001874F.G9, 005715F.G4, 000729F.G2, 002129F.G18, 004012F.G17, 000360F.G26, 001807F.G13, 002264F.G7, 004864F.G11, 000798F.G53, 001872F.G16, 001885F.G4, 001314F.G27, 004291F.G4, 003170F.G4, 001890F.G7, 002190F.G11, 002155F.G3, 001885F.G3, 000577F.G12, 000766F.G4, 001519F.G3, 006484F.G14, 001297F.G5, 001807F.G12
   enzyme: NADH:ubiquinone oxidoreductase, encoded by 000177F.G4, 001227F.G79, 002621F.G3, 001987F.G34, 000830F.G37, 000231F.G29, 004369F.G5, 005611F.G7, 004672F.G7, 002927F.G14, 008542F.G5, 001914F.G8, 006474F.G2, 003790F.G1, 005409F.G8, 000016F.G58
2. 2 ubiquinol + dioxygen [in] => 2 ubiquinone + 2 H2O [in] (EC 1.10.3.11; RXN-6883)
   enzyme: ubiquinol:oxygen oxidoreductase, encoded by 000153F.G7, 000220F.G28, 002561F.G14, 001643F.G5
3. a ubiquinone + succinate [in] => a ubiquinol + fumarate [in] (EC 1.3.5.1; SUCCINATE-DEHYDROGENASE-UBIQUINONE-RXN; location: inner membrane (sensu Gram-negative Bacteria))
   no enzyme is linked to this step in the database

Genes (79): 001282F.G15, 001885F.G5, 000854F.G5, 000177F.G4, 004932F.G9, 000501F.G7, 000301F.G3, 004490F.G3, 001227F.G79, 003252F.G15, 005829F.G10, 006000F.G4, 000220F.G17, 002621F.G3, 006000F.G5, 006000F.G7, 000302F.G32, 001872F.G15, 000501F.G8, 001987F.G34, 002605F.G15, 002512F.G13, 000396F.G27, 002933F.G3, 006917F.G3, 000288F.G27, 001042F.G4, 002512F.G11, 000644F.G7, 000830F.G37, 003276F.G8, 003961F.G15, 000231F.G29, 001254F.G7, 000329F.G5, 003837F.G19, 000994F.G5, 004124F.G13, 000584F.G6, 004369F.G5, 001955F.G9, 005611F.G7, 001874F.G9, 005715F.G4, 000729F.G2, 002129F.G18, 004012F.G17, 000360F.G26, 001807F.G13, 002264F.G7, 004864F.G11, 004672F.G7, 002927F.G14, 000798F.G53, 001872F.G16, 001885F.G4, 001314F.G27, 008542F.G5, 004291F.G4, 001914F.G8, 003170F.G4, 006474F.G2, 003790F.G1, 001890F.G7, 002190F.G11, 002155F.G3, 005409F.G8, 001885F.G3, 000577F.G12, 000766F.G4, 001519F.G3, 006484F.G14, 001297F.G5, 001807F.G12, 000016F.G58, 000153F.G7, 000220F.G28, 002561F.G14, 001643F.G5
